One subsystem of Corynebacterium-Pseudopelargi (paromita98/RECONSTRUCTION-OF-GENOME-SCALE-METABOLIC-MODEL), a genome-scale metabolic model of Corynebacterium pseudopelargi: 3 reactions and 2 genes.

- ATP + L-Glutamate + Methanamine → Phosphate + H+ + ADP + N5-Methyl-L-glutamine in the cytosol. L-Glutamate:methylamine ligase (ADP-forming) (EC 6.3.4.12), encoded by NZ_CP033898_1_734290_735621.
- H2O + N5-Methyl-L-glutamine → NH3 + N-Methyl-L-glutamate in the cytosol. N-methyl-L-glutamate synthase (EC 2.1.1.21), encoded by NZ_CP033898_1_1621921_1620554.
- L-Glutamate + Methanamine ⇌ NH3 + N-Methyl-L-glutamate in the cytosol. Methylamine:L-glutamate N-methyltransferase (EC 2.1.1.21), encoded by NZ_CP033898_1_1621921_1620554.

Genes: NZ_CP033898_1_734290_735621, NZ_CP033898_1_1621921_1620554

Subsystem: methylamine degradation II